Photosynthesis > photophosphorylation > photosystem II > photosynthetic acclimation > thylakoid grana stacking
Oryza sativa ssp. japonica, MapMan bin assignment (PLAZA 5.0)

Identifier: 1.1.1.5.4
Parent bin: Photosynthesis > photophosphorylation > photosystem II > photosynthetic acclimation
Child terms with annotated genes: Photosynthesis > photophosphorylation > photosystem II > photosynthetic acclimation > thylakoid grana stacking > regulatory factor (RIQ) (3); Photosynthesis > photophosphorylation > photosystem II > photosynthetic acclimation > thylakoid grana stacking > regulatory factor (CURT) (10)

Photosynthesis > photophosphorylation > photosystem II > photosynthetic acclimation > thylakoid grana stacking > regulatory factor (RIQ) (3):
- LOC107276801 (uncharacterized LOC107276801)
- LOC4327654 (uncharacterized LOC4327654)
- LOC4352606 (uncharacterized LOC4352606)

Photosynthesis > photophosphorylation > photosystem II > photosynthetic acclimation > thylakoid grana stacking > regulatory factor (CURT) (10):
LOC4327018, LOC4330625, LOC4330797, LOC4340498, LOC4343189, LOC4345635, LOC4347312, LOC4349239, Os02g0548900, Os06g0295700
